# Glycine, serine and threonine metabolism - Methanolobus sp. ZRKC1
KEGG pathway mezk00260
Organism: Methanolobus sp. ZRKC1
Derived from the reference map by orthology, which does not show that the pathway is active here.
Only part of this genome's gene assignments is listed here.
Class: Metabolism > Amino acid metabolism

Reactions
  O-Phospho-L-serine => L-Serine. O-Phospho-L-serine + H2O <=> L-Serine + Orthophosphate (R00582, EC 3.1.3.3). Catalysed by phosphoserine phosphatase: serB (V7O59_07315).
